Photosystem I in Ramlibacter tataouinensis TTB310

Genome GCF_000215705.1 (Betaproteobacteria); 1 of 17 orthologous groups present.

- Ycf37, Photosystem I assembly protein Ycf37, contains TPR repeats (COG5714): RTA_RS07880 (WP_013900862.1, 181 aa)
Not found in this genome: PsaA (COG5701), PsaB (COG5702), PsaC (COG5703), PsaD (COG5704), PsaE (COG5705), PsaF (COG5706), PsaI (COG5707), PsaJ (COG5708), PsaK (COG5709), PsaL (COG5710), PsaM (COG5711), Ycf4 (COG5712), Ycf3 (COG5713), Ycf33 (COG5715), LHCA5 (COG5743), PsaX (COG5745)
